Aminobenzoate degradation in Vibrio halioticoli
Subsystem of 71388.4 (emmamglass/ProbioticsAndWomensHealth), a genome-scale metabolic model of Vibrio halioticoli. It holds 8 reactions and 12 genes.
The model file names no subsystems; reactions are grouped by the subsystem or pathway that their identifiers have in BiGG, VMH, KEGG or MetaCyc, so a group may be only a fragment of its pathway.
Identifiers like nth:Nther_2247 are KEGG genes, often of other species, which seem to stand in for this genome's matching genes.

1. 3-hydroxy-5-oxohexanoyl-CoA:acetate CoA-transferase, EC 2.8.3.-, 2.8.3.8
   3-Hydroxy-5-oxohexanoate + Acetyl-CoA <-> 3-Hydroxy-5-oxohexanoyl-CoA + Acetate  (cytosol)
   Genes: nth:Nther_2247 or ipo:Ilyop_2115

2. vanillin:NAD oxidoreductase, EC 1.2.1.67
   Vanillin + H2O + NAD <-> NADH + 2 H+ + Vanillate  (cytosol)
   Genes: pstg:E8M01_18255 or phr:C6569_00880

3. vanillate:oxygen oxidoreductase (demethylating), EC 1.14.13.82
   Vanillate + NADH + O2 + H+ -> Formaldehyde + Protocatechuate + H2O + NAD  (cytosol)
   Genes: pfk:PFAS1_24275

4. Benzoyl phosphate phosphohydrolase, EC 3.6.1.7
   Benzoyl phosphate + H2O -> Benzoate + Phosphate + H+  (cytosol)
   Genes: pecq:AD017_30410 or vbr:A6E01_06750

5. Nitrile aminohydrolase, EC 3.5.5.1
   Cyanobenzene + 2 H2O <-> NH3 + Benzoate  (cytosol)
   Genes: pat:Patl_0189

6. 4-Hydroxybenzoate Carboxy-Lyase (Phenol-Forming), EC 4.1.1.61
   4-Hydroxybenzoate + H+ -> Phenol + CO2  (cytosol)
   Genes: vbr:A6E01_01485

7. (S)-2-Hydroxy-2-Phenylacetate:Acceptor 2-Oxidoreductase, EC 1.1.99.31
   (S)-Mandelate + FMN <-> FMNH2 + Benzoylformate  (cytosol)
   Genes: bhm:D558_0941

8. Acylamide aminohydrolase, EC 3.5.1.4
   Benzamide + H2O -> NH3 + Benzoate  (cytosol)
   Genes: lagg:B0E33_10030 or bbe:BBR47_52900